# Cytoskeleton organisation > microfilament network > actin polymerisation > Arp2/3 actin polymerization initiation complex > component ArpC1

Organism: Amborella trichopoda
Source: MapMan bin assignment (PLAZA 5.0)

Genes assigned to this bin (1):
- ATR0787G051

Identifier: 20.2.2.1.3
Parent bin: Cytoskeleton organisation > microfilament network > actin polymerisation > Arp2/3 actin polymerization initiation complex
